# Predicted complex BLVRB-GMPS-PTPN11-UBE2L3
Organism: Homo sapiens
Complex Portal accession: CPX-11670

Components:
BLVRB (Flavin reductase (NADPH), UniProt P30043)
GMPS (GMP synthase [glutamine-hydrolyzing], UniProt P49915)
UBE2L3 (Ubiquitin-conjugating enzyme E2 L3, UniProt P68036)
PTPN11 (Tyrosine-protein phosphatase non-receptor type 11, UniProt Q06124)

hu.MAP: huMAP3_08259.1
Evidence: machine learning method evidence used in automatic assertion (ECO:0008004)